A KEGG organism pathway
Organism: Lactobacillus acetotolerans (Prokaryotes > Bacteria > Bacilli > Lactobacillus)
Projected from a reference pathway through KEGG orthologs, so not all of it need apply to this organism.

[Reaction sequence 1 (genes listed for only part of it)]
(1) 5-(2-Hydroxyethyl)-4-methylthiazole => 4-Methyl-5-(2-phosphooxyethyl)thiazole. ATP + 5-(2-Hydroxyethyl)-4-methylthiazole <=> ADP + 4-Methyl-5-(2-phosphooxyethyl)thiazole (R04448, EC 2.7.1.50). Catalysed by hydroxyethylthiazole kinase: LBAT_1532.
(2) New starting compound: 4-Amino-5-hydroxymethyl-2-methylpyrimidine => 4-Amino-2-methyl-5-(phosphooxymethyl)pyrimidine. ATP + 4-Amino-5-hydroxymethyl-2-methylpyrimidine <=> ADP + 4-Amino-2-methyl-5-(phosphooxymethyl)pyrimidine (R03471, EC 2.7.1.49). Catalysed by hydroxymethylpyrimidine/phosphomethylpyrimidine kinase: LBAT_1525, LBAT_1537.
(3) 4-Amino-2-methyl-5-(phosphooxymethyl)pyrimidine => 4-Amino-5-hydroxymethyl-2-methylpyrimidine diphosphate. ATP + 4-Amino-2-methyl-5-(phosphooxymethyl)pyrimidine <=> ADP + 4-Amino-5-hydroxymethyl-2-methylpyrimidine diphosphate (R04509, EC 2.7.4.7). Catalysed by hydroxymethylpyrimidine/phosphomethylpyrimidine kinase: LBAT_1525, LBAT_1537.
(4) 4-Amino-5-hydroxymethyl-2-methylpyrimidine diphosphate + 4-Methyl-5-(2-phosphooxyethyl)thiazole => Thiamin monophosphate. Reaction R03223. No gene is listed for this step.

[Further reactions]
- Adenylyl-[sulfur-carrier protein] => Thiocarboxy-[sulfur-carrier protein]. [Enzyme]-S-sulfanylcysteine + Adenylyl-[sulfur-carrier protein] + Reduced acceptor <=> AMP + Thiocarboxy-[sulfur-carrier protein] + [Enzyme]-cysteine + Acceptor (R07461, EC 2.8.1.4). Catalysed by tRNA uracil 4-sulfurtransferase: LBAT_1040.
- Thiamin monophosphate => Thiamine. Thiamin monophosphate + H2O <=> Thiamine + Orthophosphate (R02135, EC 3.1.3.100). Catalysed by ribosome biogenesis GTPase / thiamine phosphate phosphatase: LBAT_0651.
- Thiamine => Thiamin diphosphate. ATP + Thiamine <=> AMP + Thiamin diphosphate (R00619, EC 2.7.6.2). Catalysed by thiamine pyrophosphokinase: LBAT_0653.
- Thiamin diphosphate => Thiamin monophosphate. Thiamin diphosphate + H2O <=> Thiamin monophosphate + Orthophosphate (R00615, EC 3.6.1.-). Catalysed by ribosome biogenesis GTPase / thiamine phosphate phosphatase: LBAT_0651.
- Thiamin diphosphate => Thiamin triphosphate. Thiamin diphosphate + ADP <=> Thiamin triphosphate + AMP (R11319, EC 2.7.4.3). Catalysed by adenylate kinase: LBAT_0376.
- D-Glyceraldehyde 3-phosphate + Pyruvate => 1-Deoxy-D-xylulose 5-phosphate. Pyruvate + D-Glyceraldehyde 3-phosphate <=> 1-Deoxy-D-xylulose 5-phosphate + CO2 (R05636, EC 2.2.1.7). Catalysed by 1-deoxy-D-xylulose-5-phosphate synthase: LBAT_0422.
- [Enzyme]-cysteine + L-Cysteine => [Enzyme]-S-sulfanylcysteine. [Enzyme]-cysteine + L-Cysteine <=> [Enzyme]-S-sulfanylcysteine + L-Alanine (R07460, EC 2.8.1.7). Catalysed by cysteine desulfurase: LBAT_1009, LBAT_1041.

The pathway described above: Thiamine metabolism - Lactobacillus acetotolerans
KEGG pathway lae00730
Class: Metabolism > Metabolism of cofactors and vitamins
